A KEGG organism pathway
Organism: Brachybacterium avium (Prokaryotes > Bacteria > Actinomycetota > Brachybacterium)
Projected from a reference pathway through KEGG orthologs, so not all of it need apply to this organism.
Only part of this genome's gene assignments is listed here.

## Genes
  CFK39_00955: DNA primase [K02316; EC 2.7.7.101]
  holA (CFK39_01135): DNA polymerase III subunit delta [K02340; EC 2.7.7.7]
  CFK39_15055: DNA polymerase III subunit epsilon [K02342; EC 2.7.7.7]
  CFK39_06130: DNA repair protein [K03546]
  CFK39_06135: exonuclease sbcCD subunit D [K03547]
  recA (CFK39_13250): recombination protein RecA [K03553]
  recN (CFK39_14730): DNA repair protein RecN (Recombination protein N) [K03631]
  recQ (CFK39_01395): ATP-dependent DNA helicase RecQ [K03654; EC 5.6.2.4]
  CFK39_01635: ATP-dependent DNA helicase RecG [K03655; EC 5.6.2.4]
  CFK39_12540: ATP-dependent DNA helicase PcrA [K03657; EC 5.6.2.4]

Name of this pathway: Homologous recombination - Brachybacterium avium
KEGG pathway brv03440
Class: Genetic Information Processing > Replication and repair

Homologous recombination (HR) is essential for the accurate repair of DNA double-strand breaks (DSBs), potentially lethal lesions. HR takes place in the late S-G2 phase of the cell cycle and involves the generation of a single-stranded region of DNA, followed by strand invasion, formation of a Holliday junction, DNA synthesis using the intact strand as a template, branch migration and resolution. It is investigated that RecA/Rad51 family proteins play a central role. The breast cancer susceptibility protein Brca2 and the RecQ helicase BLM (Bloom syndrome mutated) are tumor suppressors that maintain genome integrity, at least in part, through HR.
